One subsystem of EMBL GEMs Paenibacillus pasadenensis DSM 19293, a genome-scale metabolic model of Paenibacillus pasadenensis DSM 19293: 35 reactions and 20 genes.
The model file names no subsystems; reactions are grouped by the subsystem or pathway that their identifiers have in BiGG, VMH, KEGG or MetaCyc, so a group may be only a fragment of its pathway.

- 2 Acetyl-CoA <-> Acetoacetyl-CoA + CoA in the cytosol. Acetyl-CoA C-acetyltransferase (EC 2.3.1.9), encoded by WP_043112061.1.
- Acetoacetyl-CoA + H+ + NADH <-> (S)-3-Hydroxybutanoyl-CoA + NAD+ in the cytosol. 3-hydroxyacyl-CoA dehydrogenase (acetoacetyl-CoA) (EC 1.1.1.35), encoded by WP_028599730.1.
- (S)-3-Hydroxybutanoyl-CoA + NAD+ -> Acetoacetyl-CoA + H+ + NADH in the cytosol. 3-hydroxyacyl-CoA dehydrogenase (acetoacetyl-CoA) (EC 1.1.1.35), encoded by WP_084137511.1.
- Acetyl-CoA + Butanoyl-CoA <-> 3-Oxohexanoyl-CoA + CoA in the cytosol. Acetyl-CoA C-acyltransferase (butanoyl-CoA) (r) (EC 2.3.1.9), encoded by WP_028597267.1 or WP_043112061.1.
- 3-Oxohexanoyl-CoA + H+ + NADH <-> (S)-3-Hydroxyhexanoyl-CoA + NAD+ in the cytosol. 3-hydroxyacyl-CoA dehydrogenase (3-oxohexanoyl-CoA) (EC 1.1.1.35), encoded by WP_028597268.1 or WP_028599730.1.
- (S)-3-Hydroxyhexanoyl-CoA + NAD+ -> 3-Oxohexanoyl-CoA + H+ + NADH in the cytosol. 3-hydroxyacyl-CoA dehydrogenase (3-oxohexanoyl-CoA) (EC 1.1.1.35), encoded by WP_084137511.1.
- Acetyl-CoA + Hexanoyl-CoA (n-C6:0CoA) <-> 3-Oxooctanoyl-CoA + CoA in the cytosol. Acetyl-CoA C-acyltransferase (hexanoyl-CoA) (r) (EC 2.3.1.9), encoded by WP_028597267.1.
- 3-Oxooctanoyl-CoA + H+ + NADH <-> (S)-3-Hydroxyoctanoyl-CoA + NAD+ in the cytosol. 3-hydroxyacyl-CoA dehydrogenase (3-oxooctanoyl-CoA) (EC 1.1.1.35), encoded by WP_028597268.1 or WP_028599730.1.
- (S)-3-Hydroxyoctanoyl-CoA + NAD+ -> 3-Oxooctanoyl-CoA + H+ + NADH in the cytosol. 3-hydroxyacyl-CoA dehydrogenase (3-oxooctanoyl-CoA) (EC 1.1.1.35), encoded by WP_084137511.1.
- Acetyl-CoA + Octanoyl-CoA (n-C8:0CoA) <-> 3-Oxodecanoyl-CoA + CoA in the cytosol. Acetyl-CoA C-acyltransferase (octanoyl-CoA) (r) (EC 2.3.1.9), encoded by WP_028597267.1.
- 3-Oxodecanoyl-CoA + H+ + NADH <-> (S)-3-Hydroxydecanoyl-CoA + NAD+ in the cytosol. 3-hydroxyacyl-CoA dehydrogenase (3-oxodecanoyl-CoA) (EC 1.1.1.35), encoded by WP_028597268.1 or WP_028599730.1.
- (S)-3-Hydroxydecanoyl-CoA + NAD+ -> 3-Oxodecanoyl-CoA + H+ + NADH in the cytosol. 3-hydroxyacyl-CoA dehydrogenase (3-oxodecanoyl-CoA) (EC 1.1.1.35), encoded by WP_084137511.1.
- Acetyl-CoA + Tetradecanoyl-CoA (n-C14:0CoA) <-> 3-Oxohexadecanoyl-CoA + CoA in the cytosol. Acetyl-CoA C-acyltransferase (tetradecanoyl-CoA) (r) (EC 2.3.1.9), encoded by WP_028597267.1.
- 3-Oxohexadecanoyl-CoA + H+ + NADH <-> (S)-3-Hydroxyhexadecanoyl-CoA + NAD+ in the cytosol. 3-hydroxyacyl-CoA dehydrogenase (3-oxohexadecanoyl-CoA) (EC 1.1.1.35), encoded by WP_028597268.1 or WP_028599730.1.
- (S)-3-Hydroxyhexadecanoyl-CoA + NAD+ -> 3-Oxohexadecanoyl-CoA + H+ + NADH in the cytosol. 3-hydroxyacyl-CoA dehydrogenase (3-oxohexadecanoyl-CoA) (EC 1.1.1.35), encoded by WP_084137511.1.
- Acetyl-CoA + ATP + Bicarbonate -> ADP + H+ + Malonyl-CoA + Phosphate in the cytosol. Acetyl-CoA carboxylase (EC 6.4.1.2), encoded by WP_028599092.1 and WP_028599740.1 and WP_028599858.1 and WP_028599859.1 and WP_052333280.1.
- Acyl carrier protein + Malonyl-CoA <-> CoA + Malonyl-[acyl-carrier protein] in the cytosol. Malonyl-CoA-ACP transacylase (EC 2.3.1.86), encoded by WP_052333447.1 or (WP_021880976.1 and WP_052333447.1).
- Acetoacetyl-ACP + 16 H+ + 5 Malonyl-[acyl-carrier protein] + 11 NADPH -> 5 Acyl carrier protein + 5 CO2 + 6 H2O + 11 NADP+ + Cis-tetradec-7-enoyl-[acyl-carrier protein] (n-C14:1) in the cytosol. Fatty acid biosynthesis (n-C14:1), no gene assigned.
- Acyl carrier protein + Acetyl-CoA <-> Acetyl-ACP + CoA in the cytosol. Acetyl-CoA ACP transacylase (EC 2.3.1.86), encoded by WP_028597462.1 or WP_028597465.1 or WP_028597731.1 or (WP_021880976.1 and WP_028597731.1).
- Acetyl-ACP + H+ + Malonyl-[acyl-carrier protein] -> Acyl carrier protein + Acetoacetyl-ACP + CO2 in the cytosol. Beta-ketoacyl-ACP synthase (EC 2.3.1.86), encoded by WP_028597462.1 or WP_028597465.1 or WP_028597731.1 or WP_028599650.1 or (WP_028597462.1 and WP_028597465.1).
- Acetyl-CoA + H+ + Malonyl-[acyl-carrier protein] -> Acetoacetyl-ACP + CO2 + CoA in the cytosol. Beta-ketoacyl-ACP synthase (2) (EC 2.3.1.180), encoded by WP_028597462.1 or WP_028597465.1 or WP_028597731.1 or (WP_028597462.1 and WP_028597465.1).
- Dodecanoyl-ACP (n-C12:0ACP) + 2 H+ + Malonyl-[acyl-carrier protein] + NADPH -> (R)-3-Hydroxytetradecanoyl-[acyl-carrier protein] + Acyl carrier protein + CO2 + NADP+ in the cytosol. 3-hydroxy-myristoyl-ACP synthesis, encoded by (WP_028599650.1 and WP_052333332.1) or (WP_028597110.1 and WP_028597462.1 and WP_028597465.1) or (WP_028597187.1 and WP_028597462.1 and WP_028597465.1) or (WP_028597462.1 and WP_028597463.1 and WP_028597465.1).
- H+ + Malonyl-[acyl-carrier protein] -> Acetyl-ACP + CO2 in the cytosol. Malonyl-ACP decarboxylase (EC 4.1.1.87), encoded by WP_028597462.1 or WP_028597465.1.
- Decanoyl-CoA (n-C10:0CoA) + FAD <-> Trans-Dec-2-enoyl-CoA + FADH2 in the cytosol. Acyl-CoA dehydrogenase (decanoyl-CoA) (EC 1.3.99.3), no gene assigned.
- FAD + Palmitoyl-CoA (n-C16:0CoA) <-> FADH2 + Trans-Hexadec-2-enoyl-CoA in the cytosol. Acyl-CoA dehydrogenase (hexadecanoyl-CoA) (EC 1.3.99.3), no gene assigned.
- Hexadecenoyl-CoA (n-C16:1CoA) <-> Trans-Hexadec-2-enoyl-CoA in the cytosol. 3-cis-2-trans-enoyl-CoA isomerase (EC 5.3.3.8), encoded by WP_084137511.1.
- Tetradecenoyl-CoA (n-C14:1CoA) <-> Trans-Tetradec-2-enoyl-CoA in the cytosol. 3-cis-2-trans-enoyl-CoA isomerase (EC 5.3.3.8), encoded by WP_084137511.1.
- Octadecenoyl-CoA (n-C18:1CoA) <-> Trans-Octadec-2-enoyl-CoA in the cytosol. 3-cis-2-trans-enoyl-CoA isomerase (EC 5.3.3.8), encoded by WP_084137511.1.
- (S)-3-Hydroxyoctadecanoyl-CoA <-> H2O + Trans-Octadec-2-enoyl-CoA in the cytosol. 3-hydroxyacyl-CoA dehydratase (3-hydroxyoctadecanoyl-CoA) (EC 4.2.1.134), no gene assigned.
- 3-Oxododecanoyl-CoA + H+ + NADH <-> (S)-3-Hydroxydodecanoyl-CoA + NAD+ in the cytosol. 3-hydroxyacyl-CoA dehydrogenase (3-oxododecanoyl-CoA) (EC 1.1.1.35), encoded by WP_028597268.1 or WP_028599730.1.
- (S)-3-Hydroxydodecanoyl-CoA + NAD+ -> 3-Oxododecanoyl-CoA + H+ + NADH in the cytosol. 3-hydroxyacyl-CoA dehydrogenase (3-oxododecanoyl-CoA) (EC 1.1.1.35), encoded by WP_084137511.1.
- 3-Oxotetradecanoyl-CoA + H+ + NADH <-> (S)-3-Hydroxytetradecanoyl-CoA + NAD+ in the cytosol. 3-hydroxyacyl-CoA dehydrogenase (3-oxotetradecanoyl-CoA) (EC 1.1.1.35), encoded by WP_028597268.1 or WP_028599730.1.
- (S)-3-Hydroxytetradecanoyl-CoA + NAD+ -> 3-Oxotetradecanoyl-CoA + H+ + NADH in the cytosol. 3-hydroxyacyl-CoA dehydrogenase (3-oxotetradecanoyl-CoA) (EC 1.1.1.35), encoded by WP_084137511.1.
- 3-Oxooctadecanoyl-CoA + H+ + NADH <-> (S)-3-Hydroxyoctadecanoyl-CoA + NAD+ in the cytosol. 3-hydroxyacyl-CoA dehydrogenase (3-oxooctadecanoyl-CoA), peroxisomal (EC 1.1.1.35), encoded by WP_028599730.1.
- (S)-3-Hydroxyoctadecanoyl-CoA + NAD+ -> 3-Oxooctadecanoyl-CoA + H+ + NADH in the cytosol. 3-hydroxyacyl-CoA dehydrogenase (3-oxooctadecanoyl-CoA) (EC 1.1.1.35), encoded by WP_084137511.1.

Subsystem: Membrane Lipid Metabolism